Organism: Triticum aestivum
Source: MapMan bin assignment (PLAZA 5.0)

Component BLOS1 (2):
TraesCS5B03G0408200, TraesCS5D03G0360200

Component BLOS2 (2):
- LOC123127200 (biogenesis of lysosome-related organelles complex 1 subunit 2)
- LOC123144286 (biogenesis of lysosome-related organelles complex 1 subunit 2)

MapMan bin: Vesicle trafficking > endocytic trafficking > Retromer-mediated protein recycling > BLOC-1 regulatory complex
Identifier: 22.4.2.4
Parent bin: Vesicle trafficking > endocytic trafficking > Retromer-mediated protein recycling
Child terms with annotated genes: Vesicle trafficking > endocytic trafficking > Retromer-mediated protein recycling > BLOC-1 regulatory complex > component BLOS1 (2); Vesicle trafficking > endocytic trafficking > Retromer-mediated protein recycling > BLOC-1 regulatory complex > component BLOS2 (2)
